Pathway: Nucleotide excision repair - Actinotignum urinale
KEGG pathway auu03420
Organism: Actinotignum urinale (Prokaryotes > Bacteria > Actinomycetota > Actinotignum)
Genes are placed on KEGG's reference pathway by orthology. The organism may not use every step.
Only part of this genome's gene assignments is listed here.
Class: Genetic Information Processing > Replication and repair

[Genes]
* ligA (CJ184_001455): NAD-dependent DNA ligase LigA [K01972; EC 6.5.1.2]
* CJ184_001590: ATP-dependent DNA helicase UvrD2 [K03657; EC 5.6.2.4]
* CJ184_005115: UvrD-helicase domain-containing protein [K03657; EC 5.6.2.4]
* CJ184_005400: ATP-dependent DNA helicase [K03657; EC 5.6.2.4]
* uvrA (CJ184_006785): excinuclease ABC subunit A [K03701]
* uvrB (CJ184_006750): excinuclease ABC subunit B [K03702]
* uvrC (CJ184_006790): excinuclease ABC subunit C [K03703]
* mfd (CJ184_004265): transcription-repair coupling factor [K03723; EC 5.6.2.4]
